mRNA surveillance pathway - Bison bison bison (American bison)
KEGG pathway bbis03015
Organism: Bison bison bison (American bison) (Eukaryotes > Animals > Mammals > Artiodactyla)
The steps and any description are KEGG's general ones. This genome's genes are matched to them by orthology.
Class: Genetic Information Processing > Translation

Interactions and regulation (reference wiring, genes placed by orthology):
Key: -> activation, -| inhibition, => induced expression, =| repressed expression, --- binding, -+- dissociation, ..> indirect effect, -/- lost interaction, ... state change.
NCBP1 --- NCBP2; UPF1
NUDT21 --- CPSF6/CPSF7
CLP1 --- PCF11
the complex of FIP1L1 + CPSF3 + CPSF2 + 104982898 [CPSF1] + CPSF4/CPSF4L --- the complex of WDR33 + WDR82 + PPP1CA/PPP1CB/PPP1CC + SSU72 group (SSU72, 104980980 [SSU72], 104983328 [SSU72], 104995542 [SSU72], 104995543 [SSU72], 104995545 [SSU72], 104995546 [SSU72], 104995582 [SSU72], 104995583 [SSU72], 104995596 [SSU72], 104999009 [SSU72], 105000488 [SSU72], 105002980 [SSU72], 105004247 [SSU72])
NXF1 group (NXF1, 104983070 [NXF], 104987828 [NXF], 105000909 [NXF], 105001872 [NXF]) --- NXT1
SYMPK --- the complex of CSTF1 + CSTF2T + CSTF3
MSI1/DAZAP1/MSI2 --- PABPC4L group (PABPC4L, PABPC1L, PABPC5, PABPC4, PABPC1, 104992671 [PABPC])
ETF1 --- the complex of UPF1 + UPF2 + UPF3A/UPF3B
the complex of UPF1 + UPF2 + UPF3A/UPF3B --- GSPT1/105001034 [ERF3]
GSPT1/105001034 [ERF3] --- PABPC4L group
SMG1 --- PPP2CB group (PPP2CB, PPP2CA, PPP2R1A, PPP2R1B, PPP2R2A, PPP2R2C, PPP2R2B, PPP2R2D, PPP2R3B, PPP2R3C, PPP2R3A, PPP2R5B, PPP2R5E, PPP2R5C, PPP2R5A, PPP2R5D, 104995460 [PPP2C]); SMG7
SMG1 -> UPF1 (phosphorylation, binding/association)
SMG7 --- SMG5; UPF1
SMG5 --- UPF1
PPP2CB group --- SMG5; SMG6
SMG6 --- UPF1
HBS1L --- PELO

Genes:
RNMT (105002433): mRNA cap guanine-N7 methyltransferase [K00565; EC 2.1.1.56]
ETF1 (104991816): LOW QUALITY PROTEIN: eukaryotic peptide chain release factor subunit 1 [K03265]
GSPT1 (104996426): eukaryotic peptide chain release factor GTP-binding subunit ERF3A isoform X1 [K03267]
105001034: eukaryotic peptide chain release factor GTP-binding subunit ERF3B [K03267]
PPP2R1A (104982191): serine/threonine-protein phosphatase 2A 65 kDa regulatory subunit A alpha isoform isoform X1 [K03456]
PPP2R1B (105005078): serine/threonine-protein phosphatase 2A 65 kDa regulatory subunit A beta isoform [K03456]
PPP2R2A (104988728): serine/threonine-protein phosphatase 2A 55 kDa regulatory subunit B alpha isoform isoform X1 [K04354]
PPP2R2C (104994293): protein phosphatase 2, regulatory subunit B, gamma [K04354]
PPP2R2B (104996269): serine/threonine-protein phosphatase 2A 55 kDa regulatory subunit B beta isoform isoform X1 [K04354]
PPP2R2D (105002745): LOW QUALITY PROTEIN: serine/threonine-protein phosphatase 2A 55 kDa regulatory subunit B delta isoform [K04354]
PPP2CB (104987748): serine/threonine-protein phosphatase 2A catalytic subunit beta isoform isoform X1 [K04382; EC 3.1.3.16]
PPP2CA (104991861): serine/threonine-protein phosphatase 2A catalytic subunit alpha isoform [K04382; EC 3.1.3.16]
104995460: serine/threonine-protein phosphatase 2A catalytic subunit beta isoform [K04382; EC 3.1.3.16]
SYMPK (104997711): symplekin [K06100]
PPP1CA (104987069): serine/threonine-protein phosphatase PP1-alpha catalytic subunit [K06269; EC 3.1.3.16]
PPP1CB (104989100): serine/threonine-protein phosphatase PP1-beta catalytic subunit [K06269; EC 3.1.3.16]
PPP1CC (104989638): serine/threonine-protein phosphatase PP1-gamma catalytic subunit [K06269; EC 3.1.3.16]
PELO (105001059): protein pelota [K06965]
SMG1 (104983180): serine/threonine-protein kinase SMG1 isoform X1 [K08873; EC 2.7.11.1]
SMG6 (105003885): protein SMG6 [K11124; EC 3.1.-.-]
SMG5 (104987371): protein SMG5 [K11125]
PPP2R3B (104981835): serine/threonine-protein phosphatase 2A regulatory subunit B'' subunit beta [K11583]
PPP2R3C (104985235): serine/threonine-protein phosphatase 2A regulatory subunit B'' subunit gamma isoform X1 [K11583]
PPP2R3A (105001822): serine/threonine-protein phosphatase 2A regulatory subunit B'' subunit alpha isoform X1 [K11583]
PPP2R5B (104987202): serine/threonine-protein phosphatase 2A 56 kDa regulatory subunit beta isoform isoform X1 [K11584]
PPP2R5E (104993494): serine/threonine-protein phosphatase 2A 56 kDa regulatory subunit epsilon isoform isoform X1 [K11584]
PPP2R5C (104996946): serine/threonine-protein phosphatase 2A 56 kDa regulatory subunit gamma isoform isoform X1 [K11584]
PPP2R5A (104998031): serine/threonine-protein phosphatase 2A 56 kDa regulatory subunit alpha isoform [K11584]
PPP2R5D (105005228): serine/threonine-protein phosphatase 2A 56 kDa regulatory subunit delta isoform [K11584]
DDX39B (104983767): spliceosome RNA helicase DDX39B [K12812; EC 5.6.2.7]
ACIN1 (104982091): apoptotic chromatin condensation inducer in the nucleus [K12875]
RBM8A (104983747): RNA-binding protein 8A [K12876]
MAGOH (104993768): protein mago nashi homolog [K12877]
MAGOHB (105002150): protein mago nashi homolog 2 [K12877]
ALYREF (105000589): THO complex subunit 4 [K12881]
NCBP1 (104993698): nuclear cap-binding protein subunit 1 [K12882]
NCBP2 (104984557): nuclear cap-binding protein subunit 2 [K12883]
EIF4A3 (105000412): eukaryotic initiation factor 4A-III [K13025; EC 5.6.2.7]
FUS (104986685): RNA-binding protein FUS isoform X1 [K13098]
PNN (104985257): pinin [K13114]
PABPC4L (104981296): LOW QUALITY PROTEIN: polyadenylate-binding protein 4-like [K13126]
PABPC1L (104989359): polyadenylate-binding protein 1-like [K13126]
104992671: polyadenylate-binding protein 1-like 2 [K13126]
PABPC5 (105003438): LOW QUALITY PROTEIN: polyadenylate-binding protein 5 [K13126]
PABPC4 (105004935): polyadenylate-binding protein 4 isoform X1 [K13126]
PABPC1 (105005493): polyadenylate-binding protein 1 [K13126]
SRRM1 (104981124): serine/arginine repetitive matrix protein 1 isoform X1 [K13171]
RNGTT (104984775): mRNA-capping enzyme isoform X1 [K13917; EC 2.7.7.50, 3.6.1.74]
104983070: LOW QUALITY PROTEIN: nuclear RNA export factor 3-like [K14284]
104987828: nuclear RNA export factor 3-like [K14284]
NXF1 (104998673): nuclear RNA export factor 1 [K14284]
105000909: LOW QUALITY PROTEIN: nuclear RNA export factor 3-like [K14284]
105001872: nuclear RNA export factor 2-like [K14284]
NXT1 (104985956): NTF2-related export protein 1 [K14285]
PYM1 (104988049): partner of Y14 and mago isoform X1 [K14294]
CASC3 (104990513): protein CASC3 [K14323]
SAP18 (104996808): histone deacetylase complex subunit SAP18 [K14324]
104979946: RNA-binding protein with serine-rich domain 1-like [K14325]
RNPS1 (104992075): RNA-binding protein with serine-rich domain 1 isoform X1 [K14325]
UPF1 (104993896): regulator of nonsense transcripts 1 [K14326; EC 5.6.2.5, 5.6.2.3]
UPF2 (104998766): regulator of nonsense transcripts 2 [K14327]
UPF3A (104982115): regulator of nonsense transcripts 3A isoform X1 [K14328]
UPF3B (105000904): LOW QUALITY PROTEIN: regulator of nonsense transcripts 3B [K14328]
PAPOLB (104992783): LOW QUALITY PROTEIN: poly(A) polymerase beta [K14376; EC 2.7.7.19]
104993118: LOW QUALITY PROTEIN: poly(A) polymerase alpha-like [K14376; EC 2.7.7.19]
104996972: poly(A) polymerase alpha [K14376; EC 2.7.7.19]
PAPOLG (105005101): poly(A) polymerase gamma isoform X1 [K14376; EC 2.7.7.19]
PABPN1 (104982004): polyadenylate-binding protein 2 [K14396]
PABPN1L (104991494): polyadenylate-binding protein 2 [K14396]
NUDT21 (105004324): cleavage and polyadenylation specificity factor subunit 5 [K14397]
CPSF6 (104989825): cleavage and polyadenylation specificity factor subunit 6/7 [K14398]
CPSF7 (104998713): cleavage and polyadenylation specificity factor subunit 6/7 [K14398]
CLP1 (104984022): polyribonucleotide 5'-hydroxyl-kinase Clp1 [K14399; EC 2.7.1.78]
PCF11 (104998153): pre-mRNA cleavage complex 2 protein Pcf11 [K14400]
104982898: cleavage and polyadenylation specificity factor subunit 1 [K14401]
CPSF2 (104985817): cleavage and polyadenylation specificity factor subunit 2 [K14402]
CPSF3 (104997346): cleavage and polyadenylation specificity factor subunit 3 [K14403; EC 3.1.27.-]
CPSF4 (104992747): cleavage and polyadenylation specificity factor subunit 4 [K14404]
CPSF4L (105000532): cleavage and polyadenylation specificity factor subunit 4 [K14404]
FIP1L1 (105002854): pre-mRNA 3'-end-processing factor FIP1 [K14405]
CSTF1 (104989952): cleavage stimulation factor subunit 1 [K14406]
CSTF2T (104982773): cleavage stimulation factor subunit 2 [K14407]
CSTF3 (104982491): cleavage stimulation factor subunit 3 [K14408]
SMG7 (104998084): protein SMG7 [K14409]
MSI1 (104980199): RNA-binding protein Musashi [K14411]
DAZAP1 (104991944): RNA-binding protein Musashi [K14411]
MSI2 (104997936): RNA-binding protein Musashi [K14411]
HBS1L (104991681): elongation factor 1 alpha-like protein [K14416]
WDR82 (104997143): COMPASS component SWD2 [K14962]
WDR33 (104987157): polyadenylation factor subunit 2 [K15542]
104980980: putative RNA polymerase II subunit A C-terminal domain phosphatase SSU72-like protein 1 [K15544; EC 3.1.3.16]
104983328: RNA polymerase II subunit A C-terminal domain phosphatase SSU72-like [K15544; EC 3.1.3.16]
104995542: putative RNA polymerase II subunit A C-terminal domain phosphatase SSU72-like protein 1 [K15544; EC 3.1.3.16]
104995543: putative RNA polymerase II subunit A C-terminal domain phosphatase SSU72-like protein 2 [K15544; EC 3.1.3.16]
104995545: putative RNA polymerase II subunit A C-terminal domain phosphatase SSU72-like protein 1 [K15544; EC 3.1.3.16]
104995546: putative RNA polymerase II subunit A C-terminal domain phosphatase SSU72-like protein 1 [K15544; EC 3.1.3.16]
104995582: putative RNA polymerase II subunit A C-terminal domain phosphatase SSU72-like protein 1 [K15544; EC 3.1.3.16]
104995583: putative RNA polymerase II subunit A C-terminal domain phosphatase SSU72-like protein 1 [K15544; EC 3.1.3.16]
104995596: putative RNA polymerase II subunit A C-terminal domain phosphatase SSU72-like protein 1 [K15544; EC 3.1.3.16]
SSU72 (104995934): RNA polymerase II subunit A C-terminal domain phosphatase SSU72 [K15544; EC 3.1.3.16]
104999009: putative RNA polymerase II subunit A C-terminal domain phosphatase SSU72-like protein 1 [K15544; EC 3.1.3.16]
105000488: putative RNA polymerase II subunit A C-terminal domain phosphatase SSU72-like protein 1 [K15544; EC 3.1.3.16]
105002980: putative RNA polymerase II subunit A C-terminal domain phosphatase SSU72-like protein 1 [K15544; EC 3.1.3.16]
105004247: putative RNA polymerase II subunit A C-terminal domain phosphatase SSU72-like protein 2 [K15544; EC 3.1.3.16]
104980725: ATP-dependent RNA helicase DDX19A-like [K18655; EC 5.6.2.7]
DDX19B (104996463): ATP-dependent RNA helicase DDX19B [K18655; EC 5.6.2.7]
GLE1 (105000816): nucleoporin GLE1 [K18723]
TARDBP (104995850): TAR DNA-binding protein 43 [K23600]
